F775_07561 targets
Aegilops tauschii, PlantRegMap

Method: promoter scan with the factor's binding motif, no further support

Genes with the motif in their promoter (491):
EPlATAG00000000191 EPlATAG00000000446 EPlATAG00000000453 EPlATAG00000000704 EPlATAG00000000738 EPlATAG00000000960 EPlATAG00000001249 EPlATAG00000001352 EPlATAG00000001565 EPlATAG00000001751 EPlATAG00000001783 EPlATAG00000001791 EPlATAG00000001822 EPlATAG00000001873 EPlATAG00000002064 EPlATAG00000002167 EPlATAG00000002173 EPlATAG00000002261 EPlATAG00000002264 EPlATAG00000002364 EPlATAG00000002399 EPlATAG00000002520 EPlATAG00000002587 EPlATAG00000002725 EPlATAG00000002736
EPlATAG00000002920 EPlATAG00000002959 EPlATAG00000003056 F775_00071 F775_00117 F775_00171 F775_00197 F775_00282 F775_00304 F775_00411 F775_00428 F775_00501 F775_00733 F775_00750 F775_00792 F775_00875 F775_00950 F775_00988 F775_00993 F775_01229 F775_01651 F775_01840 F775_01885 F775_01899 F775_01935
F775_02076 F775_02079 F775_02193 F775_02195 F775_02231 F775_02318 F775_02327 F775_02388 F775_02477 F775_02516 F775_02636 F775_02710 F775_02774 F775_03036 F775_03056 F775_03059 F775_03072 F775_03138 F775_03210 F775_03232 F775_03250 F775_03280 F775_03440 F775_03480 F775_03546
F775_03691 F775_03884 F775_03890 F775_03906 F775_04044 F775_04059 F775_04101 F775_04110 F775_04213 F775_04242 F775_04251 F775_04287 F775_04370 F775_04384 F775_04430 F775_04479 F775_04488 F775_04495 F775_04640 F775_04981 F775_05043 F775_05194 F775_05213 F775_05263 F775_05421
F775_05462 F775_05485 F775_05492 F775_05525 F775_05628 F775_05716 F775_05752 F775_05761 F775_05822 F775_05897 F775_05959 F775_06122 F775_06314 F775_06439 F775_06504 F775_06702 F775_06723 F775_06734 F775_07130 F775_07269 F775_07499 F775_07681 F775_07740 F775_07792 F775_07887
F775_07996 F775_08095 F775_08330 F775_08353 F775_08497 F775_08567 F775_08774 F775_09128 F775_09136 F775_09206 F775_09239 F775_09290 F775_09525 F775_09544 F775_09660 F775_09720 F775_09762 F775_09853 F775_09897 F775_09941 F775_09978 F775_10059 F775_10105 F775_10262 F775_10380
F775_10400 F775_10440 F775_10551 F775_10598 F775_10715 F775_10753 F775_10768 F775_11037 F775_11082 F775_11108 F775_11119 F775_11267 F775_11270 F775_11315 F775_11359 F775_11602 F775_11635 F775_11643 F775_11683 F775_11732 F775_11814 F775_11866 F775_11905 F775_11973 F775_12120
F775_12187 F775_12241 F775_12277 F775_12385 F775_12814 F775_12820 F775_12880 F775_12958 F775_12961 F775_13003 F775_13025 F775_13118 F775_13447 F775_13453 F775_13467 F775_13509 F775_13542 F775_13607 F775_13642 F775_13683 F775_13721 F775_13864 F775_13903 F775_13925 F775_13968
F775_13995 F775_14029 F775_14154 F775_14169 F775_14321 F775_14411 F775_14477 F775_14514 F775_14562 F775_14659 F775_14714 F775_14833 F775_14959 F775_15052 F775_15183 F775_15214 F775_15315 F775_15365 F775_15519 F775_15542 F775_15577 F775_15874 F775_15895 F775_16315 F775_16729
F775_16761 F775_16844 F775_16893 F775_16909 F775_16910 F775_16941 F775_17062 F775_17188 F775_17224 F775_17235 F775_17253 F775_17256 F775_17275 F775_17277 F775_17286 F775_17364 F775_17366 F775_17410 F775_17617 F775_17819 F775_17931 F775_17976 F775_18071 F775_18105 F775_18109
F775_18228 F775_18342 F775_18590 F775_18612 F775_18785 F775_18930 F775_18982 F775_19182 F775_19200 F775_19241 F775_19544 F775_19597 F775_19664 F775_19701 F775_19750 F775_19834 F775_20033 F775_20339 F775_20459 F775_20582 F775_20641 F775_20686 F775_20707 F775_20714 F775_20724
F775_20768 F775_20905 F775_20935 F775_20939 F775_20969 F775_20990 F775_21024 F775_21025 F775_21133 F775_21226 F775_21297 F775_21443 F775_21576 F775_21836 F775_21894 F775_22162 F775_22457 F775_22548 F775_22582 F775_22662 F775_22730 F775_22868 F775_23011 F775_23278 F775_23419
F775_23449 F775_23460 F775_23570 F775_23775 F775_23808 F775_23828 F775_23834 F775_23908 F775_24057 F775_24187 F775_24239 F775_24268 F775_24334 F775_24342 F775_24467 F775_24509 F775_24564 F775_24584 F775_24590 F775_24621 F775_24640 F775_24880 F775_24911 F775_25067 F775_25553
F775_25566 F775_25714 F775_25772 F775_25915 F775_25947 F775_25973 F775_25980 F775_26046 F775_26132 F775_26231 F775_26299 F775_26385 F775_26406 F775_26540 F775_26557 F775_26558 F775_26596 F775_26603 F775_26626 F775_26739 F775_26765 F775_26878 F775_26879 F775_26903 F775_27106
F775_27107 F775_27178 F775_27437 F775_27527 F775_27536 F775_27625 F775_27637 F775_27645 F775_27695 F775_27702 F775_27745 F775_27756 F775_27767 F775_27903 F775_27917 F775_27976 F775_28087 F775_28168 F775_28254 F775_28650 F775_28921 F775_28957 F775_28966 F775_29055 F775_29080
F775_29098 F775_29105 F775_29262 F775_29282 F775_29312 F775_29352 F775_29369 F775_29450 F775_29616 F775_29761 F775_29796 F775_29850 F775_29851 F775_29859 F775_29907 F775_29940 F775_30006 F775_30072 F775_30087 F775_30094 F775_30169 F775_30217 F775_30332 F775_30381 F775_30417
F775_30451 F775_30572 F775_30604 F775_30614 F775_30647 F775_30720 F775_30779 F775_30840 F775_30911 F775_30958 F775_31040 F775_31054 F775_31231 F775_31238 F775_31302 F775_31474 F775_31480 F775_31500 F775_31677 F775_31684 F775_31820 F775_31831 F775_31848 F775_32000 F775_32008
F775_32012 F775_32052 F775_32086 F775_32091 F775_32123 F775_32141 F775_32214 F775_32291 F775_32400 F775_32401 F775_32591 F775_32653 F775_32704 F775_32723 F775_32752 F775_32763 F775_32858 F775_32910 F775_32915 F775_32945 F775_33058 F775_33144 F775_33278 F775_42366 F775_42378
F775_42434 F775_42672 F775_42842 F775_42844 F775_42888 F775_43095 F775_43236 F775_43258 F775_43270 F775_43272 F775_43293 F775_43350 F775_43383 F775_43413 F775_43440 F775_43459 F775_43474 F775_43496 F775_43639 F775_43652 F775_43655 F775_43744 F775_43774 F775_43814 F775_43819
F775_43861 F775_43940 F775_43952 F775_43954 F775_44019 F775_44020 F775_52123 F775_52155 F775_52352 F775_52440 F775_52465 F775_52477 F775_52573 F775_52627 F775_52694 F775_52707
